Lipoprotein biosynthesis (signal peptide cleavage) in Conexibacter arvalis

Class: Protein modification. Proteins placed by automatic annotation (unreviewed entries).

Other members. Genes: lspA (BDZ31_003246, A0A840IHE7)
